KBase model GCF_000340905.1: Pentose phosphate pathway
Organism: Candidatus Kinetoplastidibacterium galati TCC219
5 reactions and 5 genes.
The model file names no subsystems; reactions are grouped by the subsystem or pathway that their identifiers have in BiGG, VMH, KEGG or MetaCyc, so a group may be only a fragment of its pathway.

1. sedoheptulose-7-phosphate:D-glyceraldehyde-3-phosphate glyceronetransferase, EC 2.2.1.2
   Glyceraldehyde3-phosphate + Sedoheptulose7-phosphate <=> D-fructose-6-phosphate + D-Erythrose4-phosphate  (cytosol)
   Genes: ST1E_RS00740
   KEGG R08575

2. Sedoheptulose-7-phosphate:D-glyceraldehyde-3-phosphate glycolaldehyde transferase, EC 2.2.1.1
   Glyceraldehyde3-phosphate + Sedoheptulose7-phosphate <=> ribose-5-phosphate + D-Xylulose5-phosphate  (cytosol)
   Genes: ST1E_RS00660
   KEGG R01641

3. D-ribose-5-phosphate aldose-ketose-isomerase, EC 5.3.1.6
   ribose-5-phosphate <=> D-Ribulose5-phosphate  (cytosol)
   Genes: ST1E_RS01005
   KEGG R01056

4. D-Ribulose-5-phosphate 3-epimerase, EC 5.1.3.1
   D-Ribulose5-phosphate <=> D-Xylulose5-phosphate  (cytosol)
   Genes: ST1E_RS00225
   KEGG R01529

5. ATP:D-ribose-5-phosphate diphosphotransferase, EC 2.7.6.1
   ATP + ribose-5-phosphate <=> AMP + H+ + PRPP  (cytosol)
   Genes: ST1E_RS00505
   KEGG R01049

Genes: ST1E_RS01005, ST1E_RS00225, ST1E_RS00740, ST1E_RS00505, ST1E_RS00660